MapMan bin: Photosynthesis > photophosphorylation > photosystem II > PS-II complex > reaction center complex > cytochrome b559 heterodimer > component alpha/PsbE
Species: Manihot esculenta
Database: MapMan bin assignment (MapMan store resource 540)
Identifier: 1.1.1.2.1.5.1
Parent bin: Photosynthesis > photophosphorylation > photosystem II > PS-II complex > reaction center complex > cytochrome b559 heterodimer

Genes assigned to this bin (1):
- psbE (photosystem II protein V)
